NAD(+) biosynthesis in Halalkalibacter okhensis

Class: Cofactor biosynthesis. Proteins placed by automatic annotation (unreviewed entries).

Sub-pathway: iminoaspartate from L-aspartate (oxidase route)
Step 1 of 1: L-aspartate oxidase (EC 1.4.3.16). Genes: LQ50_01620 (A0A0B0IPM4)
  L-aspartate + O2 = iminosuccinate + H2O2 [RHEA:25876]

Sub-pathway: nicotinate D-ribonucleotide from nicotinate
Step 1 of 1: nicotinate phosphoribosyltransferase (EC 6.3.4.21). Genes: LQ50_08780 (A0A0B0ILQ5)
  5-phospho-alpha-D-ribose 1-diphosphate + nicotinate + ATP + H2O = nicotinate beta-D-ribonucleotide + ADP + phosphate + diphosphate [RHEA:36163]
Step 1 of 1: nicotinate phosphoribosyltransferase (EC 6.3.4.21); nicotinate-nucleotide diphosphorylase (carboxylating) (EC 2.4.2.19). Genes: LQ50_13605 (A0A0B0IFJ5)
  5-phospho-alpha-D-ribose 1-diphosphate + nicotinate + ATP + H2O = nicotinate beta-D-ribonucleotide + ADP + phosphate + diphosphate [RHEA:36163]
  nicotinate beta-D-ribonucleotide + CO2 + diphosphate = quinolinate + 5-phospho-alpha-D-ribose 1-diphosphate + 2 H(+) [RHEA:12733]

Sub-pathway: quinolinate from L-kynurenine
Step 2 of 3: kynureninase (EC 3.7.1.3). Genes: kynU (LQ50_02720, A0A0B0IPM6)
  L-kynurenine + H2O = anthranilate + L-alanine + H(+) [RHEA:16813]
  3-hydroxy-L-kynurenine + H2O = 3-hydroxyanthranilate + L-alanine + H(+) [RHEA:25143]

Sub-pathway: quinolinate from iminoaspartate
Step 1 of 1: quinolinate synthase (EC 2.5.1.72). Genes: nadA (LQ50_01610, A0A0B0IMA8)
  iminosuccinate + dihydroxyacetone phosphate = quinolinate + phosphate + 2 H2O + H(+) [RHEA:25888]

Sub-pathway: nicotinate D-ribonucleotide from quinolinate
Step 1 of 1: nicotinate-nucleotide diphosphorylase (carboxylating) (EC 2.4.2.19). Genes: LQ50_01615 (A0A0B0IHE0)
  nicotinate beta-D-ribonucleotide + CO2 + diphosphate = quinolinate + 5-phospho-alpha-D-ribose 1-diphosphate + 2 H(+) [RHEA:12733]

Sub-pathway: deamido-NAD(+) from nicotinate D-ribonucleotide
Step 1 of 1: nicotinate-nucleotide adenylyltransferase (EC 2.7.7.18). Genes: nadD (LQ50_01175, A0A0B0IQK2)
  nicotinate beta-D-ribonucleotide + ATP + H(+) = deamido-NAD(+) + diphosphate [RHEA:22860]

Sub-pathway: NAD(+) from deamido-NAD(+) (ammonia route)
Step 1 of 1: NAD(+) synthase (EC 6.3.1.5). Genes: nadE (LQ50_09435, A0A0B0IKA8)
  deamido-NAD(+) + NH4(+) + ATP = AMP + diphosphate + NAD(+) + H(+) [RHEA:21188]

Not placed at a step:
Other members. Genes: LQ50_15075 (A0A0B0IEX9)
